A KEGG organism pathway
Organism: Anaplasma marginale Florida (Prokaryotes > Bacteria > Alphaproteobacteria > Anaplasma)
Projected from a reference pathway through KEGG orthologs, so not all of it need apply to this organism.

Reaction sequence 1 (genes listed for only part of it)
(1) L-Aspartate => 4-Phospho-L-aspartate. ATP + L-Aspartate <=> ADP + 4-Phospho-L-aspartate (R00480, EC 2.7.2.4). Catalysed by aspartate kinase: lysC (AMF_764).
(2) 4-Phospho-L-aspartate => L-Aspartate 4-semialdehyde. L-Aspartate 4-semialdehyde + Orthophosphate + NADP+ <=> 4-Phospho-L-aspartate + NADPH + H+ (R02291, EC 1.2.1.11). Catalysed by aspartate-semialdehyde dehydrogenase: asd (AMF_965).
(3) L-Aspartate 4-semialdehyde => (2S,4S)-4-Hydroxy-2,3,4,5-tetrahydrodipicolinate. L-Aspartate 4-semialdehyde + Pyruvate <=> (2S,4S)-4-Hydroxy-2,3,4,5-tetrahydrodipicolinate + H2O (R10147, EC 4.3.3.7). Catalysed by 4-hydroxy-tetrahydrodipicolinate synthase: dapA (AMF_297).
(4) (2S,4S)-4-Hydroxy-2,3,4,5-tetrahydrodipicolinate => 2,3,4,5-Tetrahydrodipicolinate. 2,3,4,5-Tetrahydrodipicolinate + NAD+ + H2O <=> (2S,4S)-4-Hydroxy-2,3,4,5-tetrahydrodipicolinate + NADH + H+ (R04198, EC 1.17.1.8). Catalysed by 4-hydroxy-tetrahydrodipicolinate reductase: dapB (AMF_656). Alternatively: 2,3,4,5-Tetrahydrodipicolinate + NADP+ + H2O <=> (2S,4S)-4-Hydroxy-2,3,4,5-tetrahydrodipicolinate + NADPH + H+ (R04199, EC 1.17.1.8). Catalysed by 4-hydroxy-tetrahydrodipicolinate reductase: dapB.
(5) 2,3,4,5-Tetrahydrodipicolinate => N-Succinyl-2-L-amino-6-oxoheptanedioate. Succinyl-CoA + 2,3,4,5-Tetrahydrodipicolinate + H2O <=> CoA + N-Succinyl-2-L-amino-6-oxoheptanedioate (R04365, EC 2.3.1.117). Catalysed by 2,3,4,5-tetrahydropyridine-2,6-dicarboxylate N-succinyltransferase: dapD (AMF_1009).
(6) N-Succinyl-2-L-amino-6-oxoheptanedioate <=> N-Succinyl-LL-2,6-diaminoheptanedioate. N-Succinyl-LL-2,6-diaminoheptanedioate + 2-Oxoglutarate <=> N-Succinyl-2-L-amino-6-oxoheptanedioate + L-Glutamate (R04475, EC 2.6.1.17). Catalysed by acetylornithine/N-succinyldiaminopimelate aminotransferase: argD (AMF_243).
(7) N-Succinyl-LL-2,6-diaminoheptanedioate => LL-2,6-Diaminoheptanedioate. N-Succinyl-LL-2,6-diaminoheptanedioate + H2O <=> Succinate + LL-2,6-Diaminoheptanedioate (R02734, EC 3.5.1.18). Catalysed by succinyl-diaminopimelate desuccinylase: dapE (AMF_1021).
(8) LL-2,6-Diaminoheptanedioate <=> meso-2,6-Diaminoheptanedioate (R02735, EC 5.1.1.7). Catalysed by diaminopimelate epimerase: dapF (AMF_1002).
(9) meso-2,6-Diaminoheptanedioate => L-Lysine. Reaction R00451. No gene is listed for this step.

Further reactions
  meso-2,6-Diaminoheptanedioate => UDP-N-acetylmuramoyl-L-alanyl-gamma-D-glutamyl-meso-2,6-diaminopimelate. ATP + UDP-N-acetylmuramoyl-L-alanyl-D-glutamate + meso-2,6-Diaminoheptanedioate <=> ADP + Orthophosphate + UDP-N-acetylmuramoyl-L-alanyl-gamma-D-glutamyl-meso-2,6-diaminopimelate (R02788, EC 6.3.2.13). Catalysed by UDP-N-acetylmuramoyl-L-alanyl-D-glutamate--2,6-diaminopimelate ligase: murE (AMF_208).
  UDP-N-acetylmuramoyl-L-alanyl-gamma-D-glutamyl-meso-2,6-diaminopimelate => UDP-N-acetylmuramoyl-L-alanyl-D-glutamyl-6-carboxy-L-lysyl-D-alanyl-D-alanine. ATP + UDP-N-acetylmuramoyl-L-alanyl-gamma-D-glutamyl-meso-2,6-diaminopimelate + D-Alanyl-D-alanine <=> ADP + Orthophosphate + UDP-N-acetylmuramoyl-L-alanyl-D-glutamyl-6-carboxy-L-lysyl-D-alanyl-D-alanine (R04617, EC 6.3.2.10). Catalysed by UDP-N-acetylmuramoyl-tripeptide--D-alanyl-D-alanine ligase: murF (AMF_599).

This pathway is Lysine biosynthesis - Anaplasma marginale Florida.
KEGG pathway amf00300
Class: Metabolism > Amino acid metabolism
